Pathway: Apelin signaling pathway - Thamnophis sirtalis (common garter snake)
KEGG pathway tsr04371
Organism: Thamnophis sirtalis (common garter snake) (Eukaryotes > Animals > Reptiles > Squamata)
The steps and any description are KEGG's general ones. This genome's genes are matched to them by orthology.
Only part of this genome's gene assignments is listed here.
Class: Environmental Information Processing > Signal transduction

[Interactions and regulation (reference wiring, genes placed by orthology)]
Calcium cation activates CALM2 group (CALM2, CALML4, CALM1, 106541822 [CALM], 106550532 [CALM], 106550935 [CALM], 106550937 [CALM]).
CALM2 group activates MYLK and NOS2/NOS3.
MYLK activates MYL2/MYL3/MYL4 by phosphorylation.
NOS2/NOS3 activates Nitric oxide.
The complex of NOTCH3 + JAG1/106550334 [JAG1] induces expression of CCND1.
APELA activates APLNR/106549869 [APLNR].
APELA represses expression of TGFBR1 and SERPINE1.
APLNR/106549869 [APLNR] binds GNAI2 group (GNAI2, GNAI1, GNAI3, GNB1, GNB2, GNB4, GNB5, GNG2, GNG3, GNG4, GNG5, GNG7, GNG10, GNG12, GNG13, GNGT2, 106544902 [GNG11]), GNB1 group (GNB1, GNB2, GNB4, GNB5, GNG2, GNG3, GNG4, GNG5, GNG7, GNG10, GNG12, GNG13, GNGT2, 106555020 [GNAQ], 106544902 [GNG11]) and GNA13 group (GNA13, GNB1, GNB2, GNB4, GNB5, GNG2, GNG3, GNG4, GNG5, GNG7, GNG10, GNG12, GNG13, GNGT2, 106544902 [GNG11]).
APLNR/106549869 [APLNR] indirectly induces expression of PIK3C3/PIK3CD/PIK3R4.
GNAI2 group activates PIK3R6/PIK3R5/106544873 [PIK3CG] and PRKCE.
GNAI2 group inhibits ADCY1 group (ADCY1, ADCY2, ADCY3, ADCY4, ADCY5, ADCY7, ADCY9, 106539925 [ADCY6], 106542281 [ADCY8]).
PRKCE activates HRAS group (HRAS, KRAS, NRAS, RRAS, RRAS2, MRAS, 106538715 [KRAS]), SLC9A1 and MYLK.
HRAS group activates RAF1.
RAF1 activates MAP2K1/MAP2K2 by phosphorylation.
MAP2K1/MAP2K2 activates MAPK3/MAPK1 by phosphorylation.
MAPK3/MAPK1 activates RPS6KB2/RPS6KB1 by phosphorylation.
MAPK3/MAPK1 activates SLC9A1.
RPS6KB2/RPS6KB1 activates RPS6.
ADCY1 group activates 3',5'-Cyclic AMP.
3',5'-Cyclic AMP activates PRKACA/PRKACB.
PIK3R6/PIK3R5/106544873 [PIK3CG] acts indirectly on AKT1/AKT2/AKT3 (phosphorylation).
AKT1/AKT2/AKT3 activates NOS2/NOS3, MAPK3/MAPK1 and PDE3B by phosphorylation.
AKT1/AKT2/AKT3 indirectly activates MTOR.
MTOR activates RPS6KB2/RPS6KB1 by phosphorylation.
MAPK3/MAPK1 activates RPS6KB2/RPS6KB1.
MAPK3/MAPK1 induces expression of EGR1 and JAG1/106550334 [JAG1].
JAG1/106550334 [JAG1] binds NOTCH3.
EGR1 induces expression of SPP1.
PDE3B inhibits 3',5'-Cyclic AMP.
GNB1 group activates PRKAA1 group (PRKAA1, PRKAA2, PRKAG3, PRKAG1, PRKAG2), HRAS group and PLCB1 group (PLCB1, PLCB4, PLCB2, PLCB3, 106550123 [PLCB]).
PLCB1 group activates D-myo-Inositol 1,4,5-trisphosphate and Diacylglycerol.
Diacylglycerol activates PRKCE.
D-myo-Inositol 1,4,5-trisphosphate activates ITPR3.
PRKAA1 group indirectly induces expression of PPARGC1A and KLF2.
PRKAA1 group indirectly represses expression of SPHK2/SPHK1.
PPARGC1A induces expression of TFAM.
KLF2 induces expression of NOS2/NOS3.
SPHK2/SPHK1 activates Sphingosine 1-phosphate.
PIK3C3/PIK3CD/PIK3R4 binds BECN1.
BECN1 activates MAP1LC3A group (MAP1LC3A, MAP1LC3C, MAP1LC3B, 106553436 [MAP1LC], 106553437 [MAP1LC], 106555687 [MAP1LC]).
GNA13 group indirectly activates CAMK4/106551954 [CAMK4].
CAMK4/106551954 [CAMK4] inhibits HDAC4/HDAC5 by phosphorylation.
HDAC4/HDAC5 represses expression of MEF2A/MEF2B/MEF2C.
MEF2A/MEF2B/MEF2C induces expression of KLF2.
TGFBR1 activates SMAD2/SMAD3.
SMAD2/SMAD3 binds SMAD4.
SERPINE1 inhibits PLAT.
PLAT inhibits Fibrin.
The complex of SMAD4 + SMAD2/SMAD3 induces expression of SPHK2/SPHK1 and CCN2/106537580 [CTGF].
The complex of SMAD4 + SMAD2/SMAD3 represses expression of 106542216 [CDH1].
AGTR1 activates SERPINE1.

[Genes]
MYLK (106543664): myosin light chain kinase, smooth muscle [K00907; EC 2.7.11.18]
PIK3C3 (106542713): phosphatidylinositol 3-kinase catalytic subunit type 3 [K00914; EC 2.7.1.137]
PIK3CD (106554370): phosphatidylinositol 3-kinase [K00914; EC 2.7.1.137]
PLAT (106550871): tissue plasminogen activator [K01343; EC 3.4.21.68]
CALM2 (106538136): calmodulin [K02183]
CALML4 (106540856): calmodulin-like protein 4 [K02183]
106541822: calmodulin-like [K02183]
106550532: calmodulin-alpha-like [K02183]
106550935: calmodulin-beta-like [K02183]
106550937: calmodulin, striated muscle-like [K02183]
CALM1 (106553076): calmodulin [K02183]
HRAS (106544570): GTPase HRas [K02833]
RPS6 (106542109): small subunit ribosomal protein S6e [K02991]
SERPINE1 (106551758): plasminogen activator inhibitor 1 [K03982]
AGTR1 (106538577): angiotensin II receptor type 1 [K04166]
APLNR (106543770): apelin receptor [K04174]
106549869: apelin receptor [K04174]
PRKACA (106544707): cAMP-dependent protein kinase catalytic subunit alpha-like [K04345; EC 2.7.11.11]
PRKACB (106555867): cAMP-dependent protein kinase catalytic subunit beta isoform X1 [K04345; EC 2.7.11.11]
GNG12 (106548938): guanine nucleotide-binding protein G(I)/G(S)/G(O) subunit gamma-12 [K04347]
RAF1 (106541257): RAF proto-oncogene serine\/threonine-protein kinase-like [K04366; EC 2.7.11.1]
RAF1 (106542299): RAF proto-oncogene serine/threonine-protein kinase [K04366; EC 2.7.11.1]
MAP2K1 (106549118): dual specificity mitogen-activated protein kinase kinase 1 [K04368; EC 2.7.12.2]
MAP2K2 (106555305): dual specificity mitogen-activated protein kinase kinase 2 [K04369; EC 2.7.12.2]
MAPK3 (106539801): mitogen-activated protein kinase 1-like [K04371; EC 2.7.11.24]
MAPK1 (106554657): mitogen-activated protein kinase 1 [K04371; EC 2.7.11.24]
MEF2C (106540273): myocyte-specific enhancer factor 2C isoform X1 [K04454]
AKT1 (106541029): RAC-alpha serine\/threonine-protein kinase [K04456; EC 2.7.11.1]
AKT2 (106541072): RAC-beta serine/threonine-protein kinase [K04456; EC 2.7.11.1]
AKT3 (106541379): RAC-gamma serine/threonine-protein kinase [K04456; EC 2.7.11.1]
SMAD2 (106551732): mothers against decapentaplegic homolog 2 [K04500]
SMAD4 (106556453): mothers against decapentaplegic homolog 4 [K04501]
CCND1 (106546690): G1/S-specific cyclin-D1 [K04503]
GNB1 (106541288): guanine nucleotide-binding protein G(I)/G(S)/G(T) subunit beta-1 [K04536]
GNB2 (106553141): guanine nucleotide-binding protein G(I)/G(S)/G(T) subunit beta-2 [K04537]
GNB4 (106541170): guanine nucleotide-binding protein subunit beta-4 [K04538]
GNB5 (106556121): guanine nucleotide-binding protein subunit beta-5 [K04539]
GNG3 (106544764): guanine nucleotide-binding protein G(I)/G(S)/G(O) subunit gamma-3 [K04540]
GNG4 (106538197): guanine nucleotide-binding protein G(I)/G(S)/G(O) subunit gamma-4 [K04541]
GNG5 (106554394): guanine nucleotide-binding protein G(I)/G(S)/G(O) subunit gamma-5 [K04542]
GNG7 (106544848): guanine nucleotide-binding protein G(I)/G(S)/G(O) subunit gamma-7 [K04543]
GNG10 (106543404): guanine nucleotide-binding protein G(I)/G(S)/G(O) subunit gamma-10 [K04545]
106544902: guanine nucleotide-binding protein G(I)/G(S)/G(O) subunit gamma-11 [K04546]
GNG13 (106547688): guanine nucleotide-binding protein G(I)/G(S)/G(O) subunit gamma-13 [K04547]
GNGT2 (106555985): guanine nucleotide-binding protein G(I)/G(S)/G(O) subunit gamma-T2 [K04549]
GNAI2 (106539143): guanine nucleotide-binding protein G(i) subunit alpha-2 [K04630]
GNAI1 (106543690): guanine nucleotide-binding protein G(i) subunit alpha-1 [K04630]
GNAI3 (106556950): guanine nucleotide-binding protein G(k) subunit alpha [K04630]
106555020: guanine nucleotide-binding protein G(q) subunit alpha [K04634]
GNA13 (106553054): guanine nucleotide-binding protein subunit alpha-13 isoform X1 [K04639]
TGFBR1 (106538373): TGF-beta receptor type-1 [K04674; EC 2.7.11.30]
RPS6KB2 (106538899): ribosomal protein S6 kinase beta-2 [K04688; EC 2.7.11.1]
RPS6KB1 (106553908): ribosomal protein S6 kinase beta-1 [K04688; EC 2.7.11.1]
SPHK2 (106538472): sphingosine kinase [K04718; EC 2.7.1.91]
SPHK1 (106544340): sphingosine kinase [K04718; EC 2.7.1.91]
ITPR3 (106541215): inositol 1,4,5-trisphosphate receptor type 3 [K04960]
106542216: cadherin-1-like [K05689]
SLC9A1 (106544692): sodium/hydrogen exchanger 1 [K05742]
106547618: solute carrier family 8 (sodium/calcium exchanger) [K05849]
SLC8A3 (106553427): solute carrier family 8 (sodium/calcium exchanger) [K05849]
SLC8A1 (106553945): solute carrier family 8 (sodium/calcium exchanger) [K05849]
PLCB1 (106541049): 1-phosphatidylinositol 4,5-bisphosphate phosphodiesterase beta-1 [K05858; EC 3.1.4.11]
PLCB4 (106542534): 1-phosphatidylinositol 4,5-bisphosphate phosphodiesterase beta-4 [K05858; EC 3.1.4.11]
PLCB1 (106543825): phosphatidylinositol phospholipase C, beta [K05858; EC 3.1.4.11]
PLCB2 (106544747): 1-phosphatidylinositol 4,5-bisphosphate phosphodiesterase beta-2 [K05858; EC 3.1.4.11]
106550123: phosphatidylinositol phospholipase C, beta [K05858; EC 3.1.4.11]
PLCB3 (106553941): phosphatidylinositol phospholipase C, beta [K05858; EC 3.1.4.11]
106551954: calcium\/calmodulin-dependent protein kinase type IV-like [K05869; EC 2.7.11.17]
CAMK4 (106553245): calcium\/calmodulin-dependent protein kinase type IV [K05869; EC 2.7.11.17]
106550334: protein jagged-1-like [K06052]
JAG1 (106556372): protein jagged-1 [K06052]
SPP1 (106548085): secreted phosphoprotein 1 [K06250]
106537580: connective tissue growth factor (insulin-like growth factor-binding protein 8) [K06827]
CCN2 (106540699): connective tissue growth factor (insulin-like growth factor-binding protein 8) [K06827]
PRKAA1 (106540101): 5'-AMP-activated protein kinase catalytic subunit alpha-1 [K07198; EC 2.7.11.31]
PRKAA2 (106554405): 5'-AMP-activated protein kinase catalytic subunit alpha-2 [K07198; EC 2.7.11.31]
PRKAG3 (106547369): 5'-AMP-activated protein kinase, regulatory gamma subunit [K07200]
PRKAG1 (106548582): 5'-AMP-activated protein kinase subunit gamma-1 [K07200]
PRKAG2 (106556964): 5'-AMP-activated protein kinase subunit gamma-2 isoform X1 [K07200]
PPARGC1A (106538781): peroxisome proliferator-activated receptor gamma coactivator 1-alpha [K07202]
MTOR (106548093): serine/threonine-protein kinase mTOR isoform X1 [K07203; EC 2.7.11.1]
GNG2 (106542992): guanine nucleotide-binding protein G(I)/G(S)/G(O) subunit gamma-2 [K07826]
106538715: GTPase KRas [K07827]
KRAS (106556456): GTPase KRas [K07827]
NRAS (106556469): GTPase NRas [K07828]
RRAS (106548361): ras-related protein R-Ras [K07830]
RRAS2 (106549375): ras-related protein R-Ras2 isoform X1 [K07830]
MRAS (106539618): ras-related protein M-Ras [K07831]
ADCY1 (106543976): adenylate cyclase type 1 [K08041; EC 4.6.1.1]
ADCY2 (106545186): adenylate cyclase type 2-like isoform X1 [K08042; EC 4.6.1.1]
ADCY3 (106555200): adenylate cyclase type 3 [K08043; EC 4.6.1.1]
ADCY4 (106549385): adenylate cyclase type 4 [K08044; EC 4.6.1.1]
ADCY5 (106553086): adenylate cyclase type 5 isoform X1 [K08045; EC 4.6.1.1]
106539925: adenylate cyclase type 6-like [K08046; EC 4.6.1.1]
ADCY7 (106554339): adenylate cyclase type 7 [K08047; EC 4.6.1.1]
106542281: adenylate cyclase type 8 [K08048; EC 4.6.1.1]
ADCY9 (106551564): adenylate cyclase type 9 [K08049; EC 4.6.1.1]
PIK3R4 (106540295): phosphoinositide 3-kinase regulatory subunit 4 [K08333; EC 2.7.11.1]
BECN1 (106540293): LOW QUALITY PROTEIN: beclin-1 [K08334]
EGR1 (106545413): early growth response protein 1 [K09203]
MEF2A (106545228): myocyte-specific enhancer factor 2A isoform X1 [K09260]
MEF2B (106547191): myocyte-specific enhancer factor 2B-like [K09261]
MYL2 (106548632): myosin regulatory light chain 2, ventricular/cardiac muscle isoform [K10351]
MAP1LC3A (106538620): microtubule-associated proteins 1A/1B light chain 3A [K10435]
MAP1LC3C (106541518): microtubule-associated proteins 1A/1B light chain 3C [K10435]
MAP1LC3B (106542233): microtubule-associated proteins 1A/1B light chain 3B [K10435]
106553436: microtubule-associated proteins 1A/1B light chain 3C-like [K10435]
106553437: microtubule-associated proteins 1A/1B light chain 3C-like [K10435]
106555687: microtubule-associated proteins 1A/1B light chain 3C-like [K10435]
HDAC4 (106542133): histone deacetylase 4/5 [K11406; EC 3.5.1.98]
HDAC5 (106553950): histone deacetylase 4/5 [K11406; EC 3.5.1.98]
TFAM (106552757): transcription factor A, mitochondrial [K11830]
MYL3 (106540512): myosin light chain 3 [K12749]
MYL4 (106556907): myosin light chain 4 [K12750]
NOS2 (106555338): nitric-oxide synthase, inducible [K13241; EC 1.14.13.39]
NOS3 (106544793): nitric-oxide synthase, endothelial [K13242; EC 1.14.13.39]
PDE3B (106547323): cGMP-inhibited 3',5'-cyclic phosphodiesterase B [K13296; EC 3.1.4.17]
KLF2 (106550663): Krueppel-like factor 2 [K17845]
PRKCE (106547762): protein kinase C epsilon type [K18050; EC 2.7.11.13]
NOTCH3 (106540710): Notch 3 [K20995]
106544873: phosphatidylinositol 4,5-bisphosphate 3-kinase catalytic subunit gamma isoform-like [K21289; EC 2.7.1.153]
PIK3R6 (106540654): phosphoinositide-3-kinase regulatory subunit 5/6 [K21290]
PIK3R5 (106551195): phosphoinositide-3-kinase regulatory subunit 5/6 [K21290]
SMAD3 (106547616): mothers against decapentaplegic homolog 3 [K23605]
APELA (106547354): apelin receptor early endogenous ligand [K25355]
